Organism: Acer truncatum
Source: MapMan bin assignment (PLAZA 5.0)

Genes assigned to this bin (1):
- Atru.chr3.3681

MapMan bin: RNA biosynthesis > RNA polymerase II-dependent transcription > transcription initiation > TFIIh basal transcription factor complex > core module > component SSL1
Identifier: 15.3.3.5.1.2
Parent bin: RNA biosynthesis > RNA polymerase II-dependent transcription > transcription initiation > TFIIh basal transcription factor complex > core module
